Chorismate biosynthesis in Candidatus Propionivibrio aalborgensis

Class: Metabolic intermediate biosynthesis. Proteins placed by automatic annotation (unreviewed entries).

Sub-pathway: chorismate from D-erythrose 4-phosphate and phosphoenolpyruvate
Step 1 of 7: 3-deoxy-7-phosphoheptulonate synthase (EC 2.5.1.54). Genes: aroF (PROAA_410006, A0A1A8XZG0)
  D-erythrose 4-phosphate + phosphoenolpyruvate + H2O = 7-phospho-2-dehydro-3-deoxy-D-arabino-heptonate + phosphate [RHEA:14717]
Step 2 of 7: 3-dehydroquinate synthase (EC 4.2.3.4). Genes: aroB (PROAA_360007, A0A1A8Y0Q8)
  7-phospho-2-dehydro-3-deoxy-D-arabino-heptonate = 3-dehydroquinate + phosphate [RHEA:21968]
Step 3 of 7: 3-dehydroquinate dehydratase (EC 4.2.1.10). Genes: aroQ (PROAA_810026, A0A1A8Y1H6)
  3-dehydroquinate = 3-dehydroshikimate + H2O [RHEA:21096]
Step 4 of 7: shikimate dehydrogenase (NADP(+)) (EC 1.1.1.25). Genes: aroE (PROAA_860006, A0A1A8Y3U7)
  shikimate + NADP(+) = 3-dehydroshikimate + NADPH + H(+) [RHEA:17737]
Step 5 of 7: shikimate kinase (EC 2.7.1.71). Genes: aroK (PROAA_360008, A0A1A8XYZ1)
  shikimate + ATP = 3-phosphoshikimate + ADP + H(+) [RHEA:13121]
Step 6 of 7: 3-phosphoshikimate 1-carboxyvinyltransferase (EC 2.5.1.19). Genes: cmk (PROAA_1090057, A0A1A8XF69)
  3-phosphoshikimate + phosphoenolpyruvate = 5-O-(1-carboxyvinyl)-3-phosphoshikimate + phosphate [RHEA:21256]
Step 7 of 7: chorismate synthase (EC 4.2.3.5). Genes: aroC (PROAA_830016, A0A1A8Y241)
  5-O-(1-carboxyvinyl)-3-phosphoshikimate = chorismate + phosphate [RHEA:21020]
